EMBL GEMs Arthrobacter rhombi B Ar 00 02: Citric Acid Cycle
Organism: Arthrobacter rhombi B Ar 00 02
16 reactions and 19 genes.
The model file names no subsystems; reactions are grouped by the subsystem or pathway that their identifiers have in BiGG, VMH, KEGG or MetaCyc, so a group may be only a fragment of its pathway.

- CoA + S Succinyldihydrolipoamide → Succinyl-CoA + Dihydrolipoamide in the cytosol. Oxoglutarate dehydrogenase (dihydrolipoamide S-succinyltransferase) (EC 2.3.1.61), encoded by WP_086999849.1.
- ATP + CoA + Succinate ⇌ ADP + Phosphate + Succinyl-CoA in the cytosol. Succinyl-CoA synthetase (ADP-forming) (EC 6.2.1.5), encoded by WP_086995823.1 and WP_086995825.1.
- 2-Demethylmenaquinol 8 + Fumarate → 2-Demethylmenaquinone 8 + Succinate in the cytosol. Fumarate reductase (EC 1.3.99.1), encoded by WP_086999444.1 and WP_086999446.1 and WP_086999448.1 and WP_086999449.1.
- Fumarate + H2O ⇌ L-Malate in the cytosol. Fumarase (EC 4.2.1.2), encoded by WP_087000465.1 or WP_087001264.1.
- L-Malate + NAD+ ⇌ H+ + NADH + Oxaloacetate in the cytosol. Malate dehydrogenase (EC 1.1.1.37), encoded by WP_086997967.1.
- Acetyl-CoA + H2O + Oxaloacetate → Citrate + CoA + H+ in the cytosol. Citrate synthase (EC 2.3.3.3), encoded by WP_086994590.1 or WP_086999596.1.
- Citrate ⇌ Isocitrate in the cytosol. Aconitase (EC 4.2.1.3), encoded by WP_086993757.1 or WP_086999901.1.
- Cis-Aconitate + H2O ⇌ Isocitrate in the cytosol. Aconitase (half-reaction B, Isocitrate hydro-lyase) (EC 4.2.1.3), encoded by WP_086993757.1 or WP_086999195.1.
- Isocitrate + NADP+ ⇌ 2-Oxoglutarate + CO2 + NADPH in the cytosol. Isocitrate dehydrogenase (NADP) (EC 1.1.1.42), encoded by WP_086999404.1.
- 2-Oxoglutarate + H+ → CO2 + Succinic semialdehyde in the cytosol. 2 oxoglutarate decarboxylase (EC 4.1.1.71), encoded by WP_086998808.1.
- Citrate ⇌ Cis-Aconitate + H2O in the cytosol. Aconitase (half-reaction A, Citrate hydro-lyase) (EC 4.2.1.3), encoded by WP_086993757.1 or WP_086999195.1.
- Citrate → Acetate + Oxaloacetate in the cytosol. Citrate lyase (EC 4.1.3.6), encoded by WP_086994870.1.
- L-Malate + Ubiquinone-8 → Oxaloacetate + Ubiquinol-8 in the cytosol. Malate dehydrogenase (ubiquinone 8 as acceptor), encoded by WP_086998530.1.
- L-Malate + Menaquinone 8 → Menaquinol 8 + Oxaloacetate in the cytosol. Malate dehydrogenase (menaquinone 8 as acceptor), encoded by WP_086998530.1.
- Fumarate + Menaquinol 8 → Menaquinone 8 + Succinate in the cytosol. Fumarate reductase, encoded by WP_086999444.1 and WP_086999446.1 and WP_086999448.1 and WP_086999449.1.
- FADH2 + Fumarate → FAD + Succinate in the cytosol. Succinate dehydrogenase (EC 1.3.5.1), encoded by WP_086999444.1 and WP_086999446.1 and WP_086999448.1 and WP_086999449.1.